phaeogem Pleurocladia lacustris: GDP-mannose biosynthesis
Organism: Pleurocladia lacustris
3 reactions and 9 genes.

1. beta-D-Glucose 6-phosphate ketol-isomerase (PGLUCISOM-RXN)
   α-D-glucose 6-phosphate ⇌ β-D-fructofuranose 6-phosphate  (cytosol)
   Genes: (P_lacustris_contig122_1643_1) or (P_lacustris_contig143_2991_1) or (P_lacustris_contig1510_3441_1)

2. D-mannose-6-phosphate aldose-ketose-isomerase (MANNPISOM-RXN)
   D-mannopyranose 6-phosphate ⇌ β-D-fructofuranose 6-phosphate  (cytosol)
   Genes: (P_lacustris_contig429_10399_1) or (P_lacustris_contig349_9245_1) or (P_lacustris_contig937_15778_1) or (P_lacustris_contig2240_6658_1 and P_lacustris_contig349_9245_1 and P_lacustris_contig937_15778_1 and P_lacustris_contig429_10399_1) or (P_lacustris_contig2240_6658_1) or (P_lacustris_contig292_8421_1)

3. D-Mannose 6-phosphate 1,6-phosphomutase (PHOSMANMUT-RXN)
   α-D-mannose 1-phosphate ⇌ D-mannopyranose 6-phosphate  (cytosol)
   Genes: P_lacustris_contig1359_2534_1